Ribosome - Miniphocaeibacter halophilus
KEGG pathway mhap03010
Organism: Miniphocaeibacter halophilus (Prokaryotes > Bacteria > other Bacillota > Miniphocaeibacter)
Projected from a reference pathway through KEGG orthologs, so not all of it need apply to this organism.
Class: Genetic Information Processing > Translation

Genes:
JFY71_09730: bifunctional 4-hydroxy-3-methylbut-2-enyl diphosphate reductase/30S ribosomal protein S1 [K02945]
rpsB (JFY71_10400): 30S ribosomal protein S2 [K02967]
rpsC (JFY71_06810): 30S ribosomal protein S3 [K02982]
rpsD (JFY71_06925): 30S ribosomal protein S4 [K02986]
rpsE (JFY71_06865): 30S ribosomal protein S5 [K02988]
JFY71_00290: 30S ribosomal protein S6 [K02990]
rpsG (JFY71_02240): 30S ribosomal protein S7 [K02992]
rpsH (JFY71_06850): 30S ribosomal protein S8 [K02994]
rpsI (JFY71_08155): 30S ribosomal protein S9 [K02996]
rpsJ (JFY71_06775): 30S ribosomal protein S10 [K02946]
rpsK (JFY71_06910): 30S ribosomal protein S11 [K02948]
rpsL (JFY71_02245): 30S ribosomal protein S12 [K02950]
rpsM (JFY71_06905): 30S ribosomal protein S13 [K02952]
JFY71_06845: type Z 30S ribosomal protein S14 [K02954]
rpsO (JFY71_10075): 30S ribosomal protein S15 [K02956]
rpsP (JFY71_08270): 30S ribosomal protein S16 [K02959]
rpsQ (JFY71_06825): 30S ribosomal protein S17 [K02961]
JFY71_00280: 30S ribosomal protein S18 [K02963]
rpsS (JFY71_06800): 30S ribosomal protein S19 [K02965]
rpsT (JFY71_10205): 30S ribosomal protein S20 [K02968]
JFY71_10135: 30S ribosomal protein S21 [K02970]
rplA (JFY71_08360): 50S ribosomal protein L1 [K02863]
rplB (JFY71_06795): 50S ribosomal protein L2 [K02886]
rplC (JFY71_06780): 50S ribosomal protein L3 [K02906]
rplD (JFY71_06785): 50S ribosomal protein L4 [K02926]
rplE (JFY71_06840): 50S ribosomal protein L5 [K02931]
rplF (JFY71_06855): 50S ribosomal protein L6 [K02933]
rplL (JFY71_00235): 50S ribosomal protein L7/L12 [K02935]
JFY71_00585: 50S ribosomal protein L9 [K02939]
JFY71_00240: 50S ribosomal protein L10 [K02864]
rplK (JFY71_08355): 50S ribosomal protein L11 [K02867]
rplM (JFY71_08150): 50S ribosomal protein L13 [K02871]
rplN (JFY71_06830): 50S ribosomal protein L14 [K02874]
rplO (JFY71_06875): 50S ribosomal protein L15 [K02876]
rplP (JFY71_06815): 50S ribosomal protein L16 [K02878]
rplQ (JFY71_06920): 50S ribosomal protein L17 [K02879]
rplR (JFY71_06860): 50S ribosomal protein L18 [K02881]
rplS (JFY71_08290): 50S ribosomal protein L19 [K02884]
rplT (JFY71_09490): 50S ribosomal protein L20 [K02887]
rplU (JFY71_07440): 50S ribosomal protein L21 [K02888]
rplV (JFY71_06805): 50S ribosomal protein L22 [K02890]
rplW (JFY71_06790): 50S ribosomal protein L23 [K02892]
rplX (JFY71_06835): 50S ribosomal protein L24 [K02895]
JFY71_00245: 50S ribosomal protein L25 [K02897]
rpmA (JFY71_07450): 50S ribosomal protein L27 [K02899]
JFY71_10770: 50S ribosomal protein L28 [K02902]
rpmC (JFY71_06820): 50S ribosomal protein L29 [K02904]
rpmD (JFY71_06870): 50S ribosomal protein L30 [K02907]
rpmE (JFY71_11675): 50S ribosomal protein L31 [K02909]
rpmF (JFY71_09605): 50S ribosomal protein L32 [K02911]
rpmG (JFY71_08340): 50S ribosomal protein L33 [K02913]
rpmH (JFY71_05085): 50S ribosomal protein L34 [K02914]
rpmI (JFY71_09485): 50S ribosomal protein L35 [K02916]
rpmJ (JFY71_06900): 50S ribosomal protein L36 [K02919]
JFY71_06935: 16S ribosomal RNA [K01977]
rrf (JFY71_00015): 5S ribosomal RNA [K01985]
